# Phosphotransferase system (PTS) - Thiocystis violascens
KEGG pathway tvi02060
Organism: Thiocystis violascens (Prokaryotes > Bacteria > other Gammaproteobacteria > Thiocystis)
Derived from the reference map by orthology, which does not show that the pathway is active here.
Class: Environmental Information Processing > Membrane transport

## Interactions and regulation (reference wiring, genes placed by orthology)
- Key: -> activation, -| inhibition, => induced expression, =| repressed expression, --- binding, -+- dissociation, ..> indirect effect, -/- lost interaction, ... state change.
- Thivi_2242 [ptsI] -> Thivi_2241 [ptsH] (phosphorylation)
- Thivi_2241 [ptsH] -> Thivi_0263 [ptsG]; Thivi_2240 [manXa] (phosphorylation)
- Thivi_0263 [ptsG] is linked to D-Glucose 6-phosphate (relation type not given)
- Thivi_2240 [manXa] is linked to D-Mannose 6-phosphate (relation type not given)
- Thivi_2242 [ptsI] -> Thivi_0264 [fruB]/Thivi_2241 [ptsH] (phosphorylation)
- D-Glucose is linked to Thivi_0263 [ptsG] (relation type not given)
- D-Mannose is linked to Thivi_2240 [manXa] (relation type not given)
- Nitrogen is linked to Thivi_2237 [ptsN] (relation type not given)

## Genes
- Thivi_2242: phosphoenolpyruvate-protein phosphotransferase [K08483; EC 2.7.3.9]
- Thivi_2241: phosphotransferase system HPr (HPr) family protein [K02784]
- Thivi_0263: PTS system D-glucose-specific IIC component, Glc family [K02779; EC 2.7.1.199]
- Thivi_2240: phosphotransferase system, mannose/fructose-specific component IIA [K02793; EC 2.7.1.191]
- Thivi_0264: phosphotransferase system HPr (HPr) family protein [K23993; EC 2.7.3.9, 2.7.1.202]
- Thivi_3622: phosphoenolpyruvate-protein phosphotransferase [K08484; EC 2.7.3.9]
- Thivi_2237: phosphotransferase system mannitol/fructose-specifc IIA component (Ntr-type) [K02806; EC 2.7.1.-]
